# African trypanosomiasis - Papio anubis (olive baboon)
KEGG pathway panu05143
Organism: Papio anubis (olive baboon) (Eukaryotes > Animals > Mammals > Primates)
The steps and any description are KEGG's general ones. This genome's genes are matched to them by orthology.
Class: Human Diseases > Infectious disease: parasitic

## Interactions and regulation (reference wiring, genes placed by orthology)
  Key: -> activation, -| inhibition, => induced expression, =| repressed expression, --- binding, -+- dissociation, ..> indirect effect, -/- lost interaction, ... state change.
  TLR9 -> MYD88
  HBB --- 101020215 [HPR]
  THOP1 -| KNG1
  IFNG => ICAM1; IDO1/IDO2
  F2RL1 -> GNAQ
  GNAQ -> PLCB1 group (PLCB1, PLCB4, PLCB2, PLCB3) (indirect effect)
  PLCB1 group -> PRKCA/PRKCB/PRKCG (indirect effect) via Calcium cation

## Genes
  IDO1 (101010384): indoleamine 2,3-dioxygenase 1 [K00463; EC 1.13.11.52]
  IDO2 (101010746): indoleamine 2,3-dioxygenase 2 isoform X1 [K00463; EC 1.13.11.52]
  THOP1 (101016285): thimet oligopeptidase isoform X2 [K01392; EC 3.4.24.15]
  PRKCA (101016532): protein kinase C alpha type isoform X4 [K02677; EC 2.7.11.13]
  KNG1 (101012078): kininogen-1 isoform X2 [K03898]
  F2RL1 (101011888): proteinase-activated receptor 2 [K04234]
  FASLG (101000210): tumor necrosis factor ligand superfamily member 6 [K04389]
  IL1B (101023446): interleukin-1 beta [K04519]
  GNAQ (101024177): guanine nucleotide-binding protein G(q) subunit alpha isoform X2 [K04634]
  IFNG (100126724): interferon gamma precursor [K04687]
  MYD88 (101005327): myeloid differentiation primary response protein MyD88 isoform X1 [K04729]
  IL6 (100381195): interleukin-6 precursor [K05405]
  IL12A (100126719): interleukin-12 subunit alpha precursor [K05406]
  IL12B (100126717): interleukin-12 subunit beta precursor [K05425]
  IL10 (101024270): interleukin-10 [K05443]
  IL18 (101011371): interleukin-18 isoform X1 [K05482]
  PLCB1 (100998763): 1-phosphatidylinositol 4,5-bisphosphate phosphodiesterase beta-1 isoform X1 [K05858; EC 3.1.4.11]
  PLCB4 (100999120): 1-phosphatidylinositol 4,5-bisphosphate phosphodiesterase beta-4 isoform X5 [K05858; EC 3.1.4.11]
  PLCB2 (101010000): 1-phosphatidylinositol 4,5-bisphosphate phosphodiesterase beta-2 isoform X4 [K05858; EC 3.1.4.11]
  PLCB3 (101012903): 1-phosphatidylinositol 4,5-bisphosphate phosphodiesterase beta-3 [K05858; EC 3.1.4.11]
  LAMA4 (101002096): laminin subunit alpha-4 isoform X1 [K06241]
  ICAM1 (101021731): intercellular adhesion molecule 1 [K06490]
  SELE (101009590): selectin, endothelial cell [K06494]
  VCAM1 (101010776): vascular cell adhesion protein 1 [K06527]
  101004461: immunoglobulin heavy chain [K06856]
  APOA1 (100126737): apolipoprotein A-I precursor [K08757]
  TLR9 (101016003): toll-like receptor 9 isoform X3 [K10161]
  NPPA (101020837): natriuretic peptides A isoform X3 [K12334]
  HBB (100137310): hemoglobin subunit beta [K13823]
  101020215: haptoglobin [K14477]
  PRKCB (101009865): protein kinase C beta type isoform X1 [K19662; EC 2.7.11.13]
  PRKCG (100137333): protein kinase C gamma type [K19663; EC 2.7.11.13]
  101006107: apolipoprotein L1 [K23585]
